MapMan bin: Cell cycle organisation > mitosis and meiosis > meiotic recombination > meiotic crossover > FANCM-MHF DNA remodeling complex > component MHF2
Species: Marchantia polymorpha
Database: MapMan bin assignment (PLAZA 5.0)
Identifier: 13.3.5.5.4.3
Parent bin: Cell cycle organisation > mitosis and meiosis > meiotic recombination > meiotic crossover > FANCM-MHF DNA remodeling complex

Genes assigned to this bin (1):
- Mapoly0166s0013
